Enzyme: Taf6l
Organism: Rattus norvegicus (translated from human by orthology)
Modification: acetylation

Substrates and sites (the sources may list a subunit or partner of the modifying enzyme):
- H3-3b: Lys10 [SIGNOR; PMID 34811519]; Lys15 [SIGNOR; PMID 34811519]
- Q6LED0: Lys10 [SIGNOR; PMID 34811519]; Lys15 [SIGNOR; PMID 34811519]